Organism: Acinetobacter haemolyticus CIP 64.3 = MTCC 9819. Proteins placed by automatic annotation (unreviewed entries).

Sub-pathway: ppGpp from GDP
Step 1 of 1: guanosine-3',5'-bis(diphosphate) 3'-diphosphatase (EC 3.1.7.2). Genes: F927_00678 (N9FCB4)
  guanosine 3',5'-bis(diphosphate) + H2O = GDP + diphosphate + H(+) [RHEA:14253]

Pathway: ppGpp biosynthesis (purine metabolism) in Acinetobacter haemolyticus CIP 64.3 = MTCC 9819.
